One subsystem of AGORA2 Slackia exigua ATCC 700122, a genome-scale metabolic model of Slackia exigua ATCC 700122, version 2.01: 12 reactions and 11 genes.

1. ATP phosphoribosyltransferase, EC 2.4.2.17
   ATP + 5-Phospho-alpha-D-ribose 1-diphosphate → Diphosphate + 1-(5-Phosphoribosyl)-ATP  (cytosol)
   Genes: 649764.3.1488_1.peg or 649764.3.1489_2.peg

2. phosphoribosyl-ATP pyrophosphatase, EC 3.6.1.31
   Water + 1-(5-Phosphoribosyl)-ATP → proton + Diphosphate + 1-(5-Phosphoribosyl)-AMP  (cytosol)
   Genes: 649764.3.1482_5_4.peg

3. phosphoribosyl-AMP cyclohydrolase, EC 3.5.4.19
   Water + 1-(5-Phosphoribosyl)-AMP → 1-(5-Phosphoribosyl)-5-[(5-phosphoribosylamino)methylideneamino]imidazole-4-carboxamide  (cytosol)
   Genes: 649764.3.1482_5_4.peg

4. 1-(5-phosphoribosyl)-5-[(5-phosphoribosylamino)methylideneamino)imidazole-4-carboxamide isomerase, EC 5.3.1.16
   1-(5-Phosphoribosyl)-5-[(5-phosphoribosylamino)methylideneamino]imidazole-4-carboxamide ⇌ 5-[(5-phospho-1-deoxyribulos-1-ylamino)methylideneamino]-1-(5-phosphoribosyl)imidazole-4-carboxamide  (cytosol)
   Genes: 649764.3.1484_6.peg

5. Imidazole-glycerol-3-phosphate synthase, EC 2.4.2.-
   L-glutamine + 5-[(5-phospho-1-deoxyribulos-1-ylamino)methylideneamino]-1-(5-phosphoribosyl)imidazole-4-carboxamide → 5-Amino-1-(5-Phospho-D-ribosyl)imidazole-4-carboxamide + D-erythro-1-(Imidazol-4-yl)glycerol 3-phosphate + L-glutamate + proton  (cytosol)
   Genes: 649764.3.1485_7.peg

6. imidazoleglycerol-phosphate dehydratase, EC 4.2.1.19
   D-erythro-1-(Imidazol-4-yl)glycerol 3-phosphate → Water + 3-(Imidazol-4-yl)-2-oxopropyl phosphate  (cytosol)
   Genes: 649764.3.1486_8.peg

7. Histidinol-phosphate aminotransferase (EC 2.6.1.9)
   2-Oxoglutarate + L-Histidinol phosphate ⇌ L-glutamate + 3-(Imidazol-4-yl)-2-oxopropyl phosphate  (cytosol)
   Genes: 649764.3.1487_9.peg

8. formimidoylglutamase, EC 3.5.3.8
   N-Formimidoyl-L-glutamate + Water + proton → Formamide + L-glutamate  (cytosol)
   Genes: g.2778.peg.1585

9. histidinol-phosphatase, EC 3.1.3.15
   Water + L-Histidinol phosphate → L-Histidinol + hydrogenphosphate  (cytosol)
   Genes: 649764.3.1481_11.peg

10. histidinol dehydrogenase, EC 1.1.1.23
   Water + L-Histidinol + 2 Nicotinamide adenine dinucleotide → 3 proton + L-histidine + 2 Nicotinamide adenine dinucleotide - reduced  (cytosol)
   Genes: 649764.3.496_15.peg

11. L-histidinol:NAD+ oxidoreductase
   L-Histidinol + Nicotinamide adenine dinucleotide ⇌ proton + L-Histidinal + Nicotinamide adenine dinucleotide - reduced  (cytosol)
   Genes: g.2778.peg.1766 or g.2778.peg.1766

12. L-histidinal:NAD+ oxidoreductase
   Water + L-Histidinal + Nicotinamide adenine dinucleotide → 2 proton + L-histidine + Nicotinamide adenine dinucleotide - reduced  (cytosol)
   Genes: g.2778.peg.1766 or g.2778.peg.1766

Subsystem: Histidine metabolism